A KEGG organism pathway
Organism: Granulicella sp. WH15 (Prokaryotes > Bacteria > Acidobacteriota > Granulicella)
The steps and any description are KEGG's general ones. This genome's genes are matched to them by orthology.

Reactions
  2-Oxo-3-hydroxy-4-phosphobutanoate <=> O-Phospho-4-hydroxy-L-threonine. O-Phospho-4-hydroxy-L-threonine + 2-Oxoglutarate <=> 2-Oxo-3-hydroxy-4-phosphobutanoate + L-Glutamate (R05085, EC 2.6.1.52). Catalysed by phosphoserine aminotransferase: FTO74_03775.
  Pyridoxine phosphate => Pyridoxal phosphate. Pyridoxine phosphate + Oxygen <=> Hydrogen peroxide + Pyridoxal phosphate (R00278, EC 1.4.3.5). Catalysed by pyridoxamine 5'-phosphate oxidase: pdxH (FTO74_11280).
  D-Ribose 5-phosphate + D-Glyceraldehyde 3-phosphate + L-Glutamine => Pyridoxal phosphate. D-Ribose 5-phosphate + D-Glyceraldehyde 3-phosphate + L-Glutamine <=> Pyridoxal phosphate + L-Glutamate + 3 H2O + Orthophosphate (R10089, EC 4.3.3.6). Catalysed by pyridoxal 5'-phosphate synthase pdxS subunit: pdxS (FTO74_10140); pyridoxal 5'-phosphate synthase pdxT subunit: pdxT (FTO74_09300).
  O-Phospho-4-hydroxy-L-threonine => 4-Hydroxy-L-threonine. O-Phospho-4-hydroxy-L-threonine + H2O <=> 4-Hydroxy-L-threonine + Orthophosphate (R05086, EC 4.2.3.1). Catalysed by threonine synthase: FTO74_10205, thrC (FTO74_11970), FTO74_13875, FTO74_16890.
  Pyridoxine <=> Pyridoxal. Pyridoxine + NADP+ <=> Pyridoxal + NADPH + H+ (R01708, EC 1.1.1.65). Catalysed by pyridoxine 4-dehydrogenase: FTO74_00380, FTO74_15775.
  Pyridoxine <=> Pyridoxal. Pyridoxine + Oxygen <=> Pyridoxal + Hydrogen peroxide (R01711, EC 1.4.3.5). Catalysed by pyridoxamine 5'-phosphate oxidase: pdxH.
  Pyridoxamine phosphate => Pyridoxal phosphate. Pyridoxamine phosphate + H2O + Oxygen <=> Pyridoxal phosphate + Ammonia + Hydrogen peroxide (R00277, EC 1.4.3.5). Catalysed by pyridoxamine 5'-phosphate oxidase: pdxH.
  Pyridoxamine <=> Pyridoxal. Pyridoxamine + H2O + Oxygen <=> Pyridoxal + Ammonia + Hydrogen peroxide (R01710, EC 1.4.3.5). Catalysed by pyridoxamine 5'-phosphate oxidase: pdxH.

The pathway described above: Vitamin B6 metabolism - Granulicella sp. WH15
KEGG pathway grw00750
Class: Metabolism > Metabolism of cofactors and vitamins

Modules complete in this genome
  Pyridoxal phosphate biosynthesis, R5P + glyceraldehyde-3P + glutamine => pyridoxal-P (M00916)
